Organism: Pseudidiomarina gelatinasegens. Proteins placed by automatic annotation (unreviewed entries).

Sub-pathway: glutathione from L-cysteine and L-glutamate
Step 1 of 2: glutamate--cysteine ligase (EC 6.3.2.2). Genes: gshA (EGC76_05465, A0A451GF11)
  L-cysteine + L-glutamate + ATP = gamma-L-glutamyl-L-cysteine + ADP + phosphate + H(+) [RHEA:13285]
Step 2 of 2: glutathione synthase (EC 6.3.2.3). Genes: gshB (EGC76_10140, A0A443YYA3)
  gamma-L-glutamyl-L-cysteine + glycine + ATP = glutathione + ADP + phosphate + H(+) [RHEA:13557]

Pathway: glutathione biosynthesis (sulfur metabolism) in Pseudidiomarina gelatinasegens.
